Glycogen biosynthesis in Marinactinospora thermotolerans DSM 45154

Class: Glycan biosynthesis. Proteins placed by automatic annotation (unreviewed entries).

Member: maltokinase (EC 2.7.1.175). Genes: SAMN02745673_03439 (A0A1T4SEB6)
  D-maltose + ATP = alpha-maltose 1-phosphate + ADP + H(+) [RHEA:31915]
Other members. Genes: glgB (SAMN02745673_03438, A0A1T4SF03)
